Glycerophospholipid metabolism in Glutamicibacter uratoxydans

Class: Membrane lipid metabolism. Proteins placed by automatic annotation (unreviewed entries).

Member: glycerol-3-phosphate dehydrogenase [NAD(P)(+)] (EC 1.1.1.94); glycerol-3-phosphate dehydrogenase (NAD(+)) (EC 1.1.1.8). Genes: gpsA (AUR04nite_12840, A0A4Y4DKC0)
  sn-glycerol 3-phosphate + NAD(+) = dihydroxyacetone phosphate + NADH + H(+) [RHEA:11092]
  sn-glycerol 3-phosphate + NADP(+) = dihydroxyacetone phosphate + NADPH + H(+) [RHEA:11096]
